Organism: Nonomuraea montanisoli. Proteins placed by automatic annotation (unreviewed entries).

Member: pyridoxal 5'-phosphate synthase (glutamine hydrolyzing) (EC 4.3.3.6). Genes: pdxS (HTZ77_38565, A0A7Y6M852)
  aldehydo-D-ribose 5-phosphate + D-glyceraldehyde 3-phosphate + L-glutamine = pyridoxal 5'-phosphate + L-glutamate + phosphate + 3 H2O + H(+) [RHEA:31507]
Member: pyridoxal 5'-phosphate synthase (glutamine hydrolyzing) (EC 4.3.3.6); glutaminase (EC 3.5.1.2). Genes: pdxT (HTZ77_38585, A0A7Y6M820)
  aldehydo-D-ribose 5-phosphate + D-glyceraldehyde 3-phosphate + L-glutamine = pyridoxal 5'-phosphate + L-glutamate + phosphate + 3 H2O + H(+) [RHEA:31507]
  L-glutamine + H2O = L-glutamate + NH4(+) [RHEA:15889]

Pathway: pyridoxal 5'-phosphate biosynthesis (cofactor biosynthesis) in Nonomuraea montanisoli.
